A KEGG organism pathway
Organism: Roseiflexus castenholzii (Prokaryotes > Bacteria > Chloroflexota > Roseiflexus)
Projected from a reference pathway through KEGG orthologs, so not all of it need apply to this organism.

Reactions
L-Tyrosine <=> 3-(4-Hydroxyphenyl)pyruvate. L-Tyrosine + 2-Oxoglutarate <=> 3-(4-Hydroxyphenyl)pyruvate + L-Glutamate (R00734, EC 2.6.1.9). Catalysed by histidinol-phosphate aminotransferase: Rcas_0200.
L-Tyrosine => 3-(4-Hydroxyphenyl)pyruvate. L-Tyrosine + H2O + Oxygen <=> 3-(4-Hydroxyphenyl)pyruvate + Ammonia + Hydrogen peroxide (R00729, EC 1.4.3.2). Catalysed by L-amino-acid oxidase: Rcas_1864.
L-Tyrosine <=> Phenol. L-Tyrosine + H2O <=> Phenol + Pyruvate + Ammonia (R00728, EC 4.1.99.2). Catalysed by tyrosine phenol-lyase: Rcas_0866.
Tyramine => 4-Hydroxyphenylacetaldehyde. Tyramine + H2O + Oxygen <=> 4-Hydroxyphenylacetaldehyde + Ammonia + Hydrogen peroxide (R02382, EC 1.4.3.4). Catalysed by monoamine oxidase: Rcas_1963.
4-Hydroxyphenylacetate => 3,4-Dihydroxyphenylacetate. 4-Hydroxyphenylacetate + Oxygen + NADH + H+ <=> 3,4-Dihydroxyphenylacetate + NAD+ + H2O (R02698, EC 1.14.14.9). Catalysed by 4-hydroxyphenylacetate 3-monooxygenase: Rcas_2414.
Dopamine => 3,4-Dihydroxyphenylacetaldehyde. Dopamine + H2O + Oxygen <=> 3,4-Dihydroxyphenylacetaldehyde + Ammonia + Hydrogen peroxide (R04300, EC 1.4.3.4). Catalysed by monoamine oxidase: Rcas_1963.
3-Methoxytyramine => 3-Methoxy-4-hydroxyphenylacetaldehyde. 3-Methoxytyramine + H2O + Oxygen <=> 3-Methoxy-4-hydroxyphenylacetaldehyde + Hydrogen peroxide + Ammonia (R04890, EC 1.4.3.4). Catalysed by monoamine oxidase: Rcas_1963.
L-Noradrenaline => 3,4-Dihydroxymandelaldehyde. L-Noradrenaline + H2O + Oxygen <=> 3,4-Dihydroxymandelaldehyde + Ammonia + Hydrogen peroxide (R02532, EC 1.4.3.4). Catalysed by monoamine oxidase: Rcas_1963.
L-Normetanephrine => 3-Methoxy-4-hydroxyphenylglycolaldehyde. L-Normetanephrine + H2O + Oxygen <=> 3-Methoxy-4-hydroxyphenylglycolaldehyde + Ammonia + Hydrogen peroxide (R04893, EC 1.4.3.4). Catalysed by monoamine oxidase: Rcas_1963.
L-Adrenaline => 3,4-Dihydroxymandelaldehyde. L-Adrenaline + H2O + Oxygen <=> 3,4-Dihydroxymandelaldehyde + Methylamine + Hydrogen peroxide (R02919, EC 1.4.3.4). Catalysed by monoamine oxidase: Rcas_1963.
L-Metanephrine => 3-Methoxy-4-hydroxyphenylglycolaldehyde. L-Metanephrine + H2O + Oxygen <=> 3-Methoxy-4-hydroxyphenylglycolaldehyde + Hydrogen peroxide + Methylamine (R04894, EC 1.4.3.4). Catalysed by monoamine oxidase: Rcas_1963.
3-Hydroxyphenylacetate => 3,4-Dihydroxyphenylacetate. 3-Hydroxyphenylacetate + Oxygen + NADH + H+ <=> 3,4-Dihydroxyphenylacetate + NAD+ + H2O (R03299, EC 1.14.14.9). Catalysed by 4-hydroxyphenylacetate 3-monooxygenase: Rcas_2414.
3,4-Dihydroxyphenylethyleneglycol <=> 3,4-Dihydroxymandelaldehyde. 3,4-Dihydroxyphenylethyleneglycol + NAD+ <=> 3,4-Dihydroxymandelaldehyde + NADH + H+ (R04880, EC 1.1.1.1). Catalysed by alcohol dehydrogenase, propanol-preferring: Rcas_4434.

The pathway described above: Tyrosine metabolism - Roseiflexus castenholzii
KEGG pathway rca00350
Class: Metabolism > Amino acid metabolism
